Organism: Mucilaginibacter ginsenosidivorans. Proteins placed by automatic annotation (unreviewed entries).

Sub-pathway: D-glyceraldehyde 3-phosphate and glycerone phosphate from D-glucose
Step 2 of 4: glucose-6-phosphate isomerase (EC 5.3.1.9). Genes: pgi (FRZ54_00030, A0A5B8UPM7)
  alpha-D-glucose 6-phosphate = beta-D-fructose 6-phosphate [RHEA:11816]
Step 3 of 4: 6-phosphofructokinase (EC 2.7.1.11). Genes: pfkA (FRZ54_03145, A0A5B8UTA3), pfkA (FRZ54_15255, A0A5B8UXU7)
  beta-D-fructose 6-phosphate + ATP = beta-D-fructose 1,6-bisphosphate + ADP + H(+) [RHEA:16109]
Step 4 of 4: fructose-bisphosphate aldolase (EC 4.1.2.13). Genes: fbaA (FRZ54_20645, A0A5B8V2G6)
  beta-D-fructose 1,6-bisphosphate = D-glyceraldehyde 3-phosphate + dihydroxyacetone phosphate [RHEA:14729]

Sub-pathway: D-glyceraldehyde 3-phosphate from glycerone phosphate
Step 1 of 1: triose-phosphate isomerase (EC 5.3.1.1). Genes: tpiA (FRZ54_15390, A0A5B8UY30)
  D-glyceraldehyde 3-phosphate = dihydroxyacetone phosphate [RHEA:18585]

Sub-pathway: pyruvate from D-glyceraldehyde 3-phosphate
Step 2 of 5: phosphoglycerate kinase (EC 2.7.2.3). Genes: pgk (FRZ54_10945, A0A5B8UVY9)
  (2R)-3-phosphoglycerate + ATP = (2R)-3-phospho-glyceroyl phosphate + ADP [RHEA:14801]
Step 3 of 5: phosphoglycerate mutase (2,3-diphosphoglycerate-dependent) (EC 5.4.2.11); phosphoglycerate mutase (2,3-diphosphoglycerate-independent) (EC 5.4.2.12). Genes: gpmA (FRZ54_18510, A0A5B8V1F6), gpmI (FRZ54_21290, A0A5B8V361)
  (2R)-2-phosphoglycerate = (2R)-3-phosphoglycerate [RHEA:15901]
Step 4 of 5: phosphopyruvate hydratase (EC 4.2.1.11). Genes: eno (FRZ54_22840, A0A5B8V3Y1)
  (2R)-2-phosphoglycerate = phosphoenolpyruvate + H2O [RHEA:10164]
Step 5 of 5: pyruvate kinase (EC 2.7.1.40). Genes: pyk (FRZ54_01185, A0A5B8UQE5), FRZ54_22590 (A0A5B8V228)
  pyruvate + ATP = phosphoenolpyruvate + ADP + H(+) [RHEA:18157]

Pathway: glycolysis (carbohydrate degradation) in Mucilaginibacter ginsenosidivorans.
